L-threonine biosynthesis in Afipia broomeae ATCC 49717

Class: Amino-acid biosynthesis. Proteins placed by automatic annotation (unreviewed entries).

Sub-pathway: L-threonine from L-aspartate
Step 1 of 5: aspartate kinase (EC 2.7.2.4). Genes: HMPREF9695_03738 (K8PCJ3)
  L-aspartate + ATP = 4-phospho-L-aspartate + ADP [RHEA:23776]
Step 2 of 5: aspartate-semialdehyde dehydrogenase (EC 1.2.1.11). Genes: asd (HMPREF9695_04768, K8P933)
  L-aspartate 4-semialdehyde + phosphate + NADP(+) = 4-phospho-L-aspartate + NADPH + H(+) [RHEA:24284]
Step 4 of 5: homoserine kinase (EC 2.7.1.39). Genes: thrB (HMPREF9695_04120, K8P3F7)
  L-homoserine + ATP = O-phospho-L-homoserine + ADP + H(+) [RHEA:13985]
Step 5 of 5: threonine synthase (EC 4.2.3.1). Genes: HMPREF9695_04191 (K8NYM7)
  O-phospho-L-homoserine + H2O = L-threonine + phosphate [RHEA:10840]

Not placed at a step:
Other members. Genes: HMPREF9695_01711 (K8PJR5)
